Organism: Chenopodium quinoa
Source: MapMan bin assignment (MapMan store resource 546)

Genes assigned to this bin (2):
- aur62012728-ra
- aur62021926-ra

MapMan bin: Cellular respiration > tricarboxylic acid cycle > 2-oxoglutarate dehydrogenase complex > component E2
Identifier: 2.3.4.2
Parent bin: Cellular respiration > tricarboxylic acid cycle > 2-oxoglutarate dehydrogenase complex
